Adenosylcobalamin biosynthesis in Marivibrio halodurans

Class: Cofactor biosynthesis. Proteins placed by automatic annotation (unreviewed entries).

Sub-pathway: cob(II)yrinate a,c-diamide from sirohydrochlorin (anaerobic route)
Step 6 of 10: cobalt-precorrin-5B (C(1))-methyltransferase (EC 2.1.1.195). Genes: cbiD (KAJ83_13805, A0A8J7S3L7)
  Co-precorrin-5B + S-adenosyl-L-methionine = Co-precorrin-6A + S-adenosyl-L-homocysteine [RHEA:26285]
Step 10 of 10: cobyrinate a,c-diamide synthase (glutamine-hydrolyzing) (EC 6.3.5.11). Genes: cbiA (KAJ83_13355, A0A8J7S3F5)
  cob(II)yrinate + 2 L-glutamine + 2 ATP + 2 H2O = cob(II)yrinate a,c diamide + 2 L-glutamate + 2 ADP + 2 phosphate + 2 H(+) [RHEA:26289]

Sub-pathway: adenosylcobalamin from cob(II)yrinate a,c-diamide
Step 2 of 7: corrinoid adenosyltransferase (EC 2.5.1.17). Genes: KAJ83_18545 (A0A8J7SQE2), cobO (KAJ83_16700, A0A8J7V2B5)
  2 cob(II)yrinate a,c diamide + reduced [electron-transfer flavoprotein] + 2 ATP = 2 adenosylcob(III)yrinate a,c-diamide + 2 triphosphate + oxidized [electron-transfer flavoprotein] + 3 H(+) [RHEA:11528]
  2 cob(II)alamin + reduced [electron-transfer flavoprotein] + 2 ATP = 2 adenosylcob(III)alamin + 2 triphosphate + oxidized [electron-transfer flavoprotein] + 3 H(+) [RHEA:28671]
Step 5 of 7: adenosylcobinamide-phosphate guanylyltransferase (EC 2.7.7.62); adenosylcobinamide kinase (EC 2.7.1.156). Genes: cobU (KAJ83_16790, A0A8J7V5A8)
  adenosylcob(III)inamide phosphate + GTP + H(+) = adenosylcob(III)inamide-GDP + diphosphate [RHEA:22712]
  adenosylcob(III)inamide + ATP = adenosylcob(III)inamide phosphate + ADP + H(+) [RHEA:15769]
  adenosylcob(III)inamide + GTP = adenosylcob(III)inamide phosphate + GDP + H(+) [RHEA:15765]
Step 7 of 7: adenosylcobinamide-GDP ribazoletransferase (EC 2.7.8.26). Genes: cobS (KAJ83_13860, A0A8J7S1D9)
  alpha-ribazole 5'-phosphate + adenosylcob(III)inamide-GDP = adenosylcob(III)alamin 5'-phosphate + GMP + H(+) [RHEA:23560]
  alpha-ribazole + adenosylcob(III)inamide-GDP = adenosylcob(III)alamin + GMP + H(+) [RHEA:16049]

Not placed at a step:
Other members. Genes: cobI (KAJ83_14255, A0A8J7S3S4), KAJ83_13800 (A0A8J7S3W1), cobJ (KAJ83_14250, A0A8J7S426), cobQ (KAJ83_16690, A0A8J7S4K0), KAJ83_14265 (A0A8J7V1V4), cbiE (KAJ83_14260, A0A8J7V3B0), cobD (KAJ83_13495, A0A8J7V3J7), cobM (KAJ83_14245, A0A8J7V3P1)
